One subsystem of AGORA2 Aeromonas caviae FDAARGOS 75, a genome-scale metabolic model of Aeromonas caviae FDAARGOS 75, version 2.01: 19 reactions and 27 genes.

1. aldehyde dehydrogenase (aminoacetaldehyde, nad[c]), EC 1.2.1.3
   Aminoacetaldehyde + H2O + NAD+ ⇌ Glycine + 2 H+ + NADH  (cytosol)
   Genes: Aeromonas_caviae_FDAARGOS_75__.RAST.CDS.1977 or Aeromonas_caviae_FDAARGOS_75__.RAST.CDS.620 or Aeromonas_caviae_FDAARGOS_75__.RAST.CDS.3697
   MetaNetX MNXR27865

2. acetaldehyde dehydrogenase (acetylating), EC 1.2.1.10
   Acetaldehyde + CoA + NAD+ ⇌ Acetyl-CoA + H+ + NADH  (cytosol)
   Genes: Aeromonas_caviae_FDAARGOS_75__.RAST.CDS.3451
   MetaNetX MNXR353

3. Acetyl-CoA:carbon-dioxide ligase (ADP-forming), EC 6.4.1.2
   Acetyl-CoA + Carboxybiotin-carboxyl-carrier protein → Holocarboxylase (biotin covalent bound to Lys residue of apoC) + Malonyl-CoA  (cytosol)
   Genes: Aeromonas_caviae_FDAARGOS_75__.RAST.CDS.2523 and Aeromonas_caviae_FDAARGOS_75__.RAST.CDS.1929
   MetaNetX MNXR48676

4. Pyruvate-flavodoxin oxidoreductase (EC 1.2.7.-), EC 1.2.7.1
   Acetyl-CoA + CO2 + Reduced ferredoxin ⇌ CoA + Oxidized ferredoxin + H+ + Pyruvate  (cytosol)
   Genes: Aeromonas_caviae_FDAARGOS_75__.RAST.CDS.3708
   MetaNetX MNXR84837

5. D-Lactate Dehydrogenase, EC 1.1.1.28
   D-lactate + NAD+ ⇌ H+ + NADH + Pyruvate  (cytosol)
   Genes: Aeromonas_caviae_FDAARGOS_75__.RAST.CDS.939
   Rhea 16372; KEGG R00704; MetaNetX MNXR101037

6. pyruvate formate lyase, EC 2.3.1.54
   CoA + Pyruvate → Acetyl-CoA + Formate  (cytosol)
   Genes: (Aeromonas_caviae_FDAARGOS_75__.RAST.CDS.3860 or Aeromonas_caviae_FDAARGOS_75__.RAST.CDS.3195) or Aeromonas_caviae_FDAARGOS_75__.RAST.CDS.3516
   MetaNetX MNXR4175

7. phosphotransacetylase, EC 2.3.1.8
   Acetyl-CoA + phosphate ⇌ Acetyl phosphate + CoA  (cytosol)
   Genes: Aeromonas_caviae_FDAARGOS_75__.RAST.CDS.1657
   MetaNetX MNXR4502

8. acetate kinase, EC 2.7.2.1
   Acetate + ATP ⇌ Acetyl phosphate + ADP  (cytosol)
   Genes: Aeromonas_caviae_FDAARGOS_75__.RAST.CDS.1658 or Aeromonas_caviae_FDAARGOS_75__.RAST.CDS.4200
   MetaNetX MNXR390

9. acylphosphatase (2), EC 3.6.1.7
   Acetyl phosphate + H2O → Acetate + H+ + phosphate  (cytosol)
   Genes: Aeromonas_caviae_FDAARGOS_75__.RAST.CDS.2948
   MetaNetX MNXR461

10. 2-Oxogluterate synthase, EC 1.2.4.2, 1.8.1.4, 2.3.1.61
   CO2 + NADH + Succinyl-CoA → 2-Oxoglutarate + CoA + NAD+  (cytosol)
   Genes: Aeromonas_caviae_FDAARGOS_75__.RAST.CDS.3200 or Aeromonas_caviae_FDAARGOS_75__.RAST.CDS.3199
   MetaNetX MNXR595

11. alcohol dehydrogenase (glycerol), EC 1.1.1.1
   D-Glyceraldehyde + H+ + NADH ⇌ Glycerol + NAD+  (cytosol)
   Genes: Aeromonas_caviae_FDAARGOS_75__.RAST.CDS.3741 or Aeromonas_caviae_FDAARGOS_75__.RAST.CDS.3451 or Aeromonas_caviae_FDAARGOS_75__.RAST.CDS.3700
   MetaNetX MNXR68334

12. Malic Enzyme (NADP), EC 1.1.1.40
   L-malate + NADP+ → CO2 + NADPH + Pyruvate  (cytosol)
   Genes: Aeromonas_caviae_FDAARGOS_75__.RAST.CDS.928
   Rhea 18256; KEGG R00216; MetaNetX MNXR101443

13. phosphoenolpyruvate carboxylase, reversible, EC 4.1.1.31
   H+ + Oxaloacetate + phosphate ⇌ CO2 + H2O + Phosphoenolpyruvate  (cytosol)
   Genes: Aeromonas_caviae_FDAARGOS_75__.RAST.CDS.192
   MetaNetX MNXR4381

14. Dihydroxyacetone phosphotransferase, EC 2.7.1.121
   glycerone + Phosphoenolpyruvate → Dihydroxyacetone phosphate + Pyruvate  (cytosol)
   Genes: Aeromonas_caviae_FDAARGOS_75__.RAST.CDS.524 or Aeromonas_caviae_FDAARGOS_75__.RAST.CDS.524 or Aeromonas_caviae_FDAARGOS_75__.RAST.CDS.524 or Aeromonas_caviae_FDAARGOS_75__.RAST.CDS.525 or Aeromonas_caviae_FDAARGOS_75__.RAST.CDS.524 or Aeromonas_caviae_FDAARGOS_75__.RAST.CDS.526
   MetaNetX MNXR1539

15. Methylglyoxal Synthase, EC 4.2.3.3
   Dihydroxyacetone phosphate → methylglyoxal + phosphate  (cytosol)
   Genes: Aeromonas_caviae_FDAARGOS_75__.RAST.CDS.281
   Rhea 17940; KEGG R01016; MetaNetX MNXR101551

16. Lactoylglutathione Lyase, EC 4.4.1.5
   Reduced glutathione + methylglyoxal → (R)-S-lactoylglutathionate(1-)  (cytosol)
   Genes: Aeromonas_caviae_FDAARGOS_75__.RAST.CDS.3478
   Rhea 19072; KEGG R02530; MetaNetX MNXR100355

17. Hydroxyacylglutathione Hydrolase, EC 3.1.2.6
   H2O + (R)-S-lactoylglutathionate(1-) → Reduced glutathione + H+ + D-lactate  (cytosol)
   Genes: Aeromonas_caviae_FDAARGOS_75__.RAST.CDS.3639
   Rhea 25248; KEGG R01736; MetaNetX MNXR100353

18. D-Lactate dehydrogenase irreversible, EC 1.1.2.4, 1.1.2.5
   2 Ferricytochrome c + D-lactate → 2 Ferrocytochrome C + 2 H+ + Pyruvate  (cytosol)
   Genes: Aeromonas_caviae_FDAARGOS_75__.RAST.CDS.939
   MetaNetX MNXR68632

19. D-lactate dehydrogenase, EC 1.1.2.4
   D-lactate + Ubiquinone-8 → Pyruvate + Ubiquinol-8  (cytosol)
   Genes: Aeromonas_caviae_FDAARGOS_75__.RAST.CDS.939
   MetaNetX MNXR69308

Subsystem: Pyruvate metabolism